One subsystem of EMBL GEMs Nocardia vinacea NBRC 16497, a genome-scale metabolic model of Nocardia vinacea NBRC 16497: 12 reactions and 23 genes.
The model file names no subsystems; reactions are grouped by the subsystem or pathway that their identifiers have in BiGG, VMH, KEGG or MetaCyc, so a group may be only a fragment of its pathway.

1. Oxoglutarate dehydrogenase (dihydrolipoamide S-succinyltransferase), EC 2.3.1.61
   CoA + S Succinyldihydrolipoamide → Succinyl-CoA + Dihydrolipoamide  (cytosol)
   Genes: WP_083898369.1

2. Succinyl-CoA synthetase (ADP-forming), EC 6.2.1.5
   ATP + CoA + Succinate ⇌ ADP + Phosphate + Succinyl-CoA  (cytosol)
   Genes: WP_040695450.1 and WP_040695451.1

3. FRD, EC 1.3.5.1
   FADH2 + Fumarate → FAD + Succinate  (cytosol)
   Genes: WP_040700792.1 and WP_040700794.1 and WP_040700796.1 and WP_040700837.1

4. Fumarate reductase
   Fumarate + Menaquinol 8 → Menaquinone 8 + Succinate  (cytosol)
   Genes: (WP_040686828.1 and WP_040686830.1 and WP_083897678.1 and WP_085998485.1) or (WP_040686830.1 and WP_040697648.1 and WP_083897678.1 and WP_085998485.1) or (WP_040686830.1 and WP_040697651.1 and WP_083897678.1 and WP_085998485.1)

5. Fumarate reductase, EC 1.3.99.1
   2-Demethylmenaquinol 8 + Fumarate → 2-Demethylmenaquinone 8 + Succinate  (cytosol)
   Genes: (WP_040686828.1 and WP_040686830.1 and WP_083897678.1 and WP_085998485.1) or (WP_040686830.1 and WP_040697648.1 and WP_083897678.1 and WP_085998485.1) or (WP_040686830.1 and WP_040697651.1 and WP_083897678.1 and WP_085998485.1)

6. Fumarase, EC 4.2.1.2
   Fumarate + H2O ⇌ L-Malate  (cytosol)
   Genes: WP_040691736.1 or WP_040695207.1

7. Malate dehydrogenase, EC 1.1.1.37
   L-Malate + NAD+ ⇌ H+ + NADH + Oxaloacetate  (cytosol)
   Genes: WP_040692299.1

8. Citrate synthase, EC 2.3.3.3
   Acetyl-CoA + H2O + Oxaloacetate → Citrate + CoA + H+  (cytosol)
   Genes: WP_040693459.1 or WP_051181490.1 or WP_083897642.1

9. Aconitase, EC 4.2.1.3
   Citrate ⇌ Isocitrate  (cytosol)
   Genes: WP_040691940.1

10. Isocitrate dehydrogenase (NADP), EC 1.1.1.42
   Isocitrate + NADP+ ⇌ 2-Oxoglutarate + CO2 + NADPH  (cytosol)
   Genes: WP_040686765.1

11. Malate dehydrogenase (ubiquinone 8 as acceptor)
   L-Malate + Ubiquinone-8 → Oxaloacetate + Ubiquinol-8  (cytosol)
   Genes: WP_040693129.1

12. Succinate dehydrogenase, EC 1.3.5.1
   FADH2 + Fumarate → FAD + Succinate  (cytosol)
   Genes: WP_040693575.1 or (WP_040686828.1 and WP_040686830.1 and WP_083897678.1 and WP_085998485.1) or (WP_040686830.1 and WP_040697648.1 and WP_083897678.1 and WP_085998485.1) or (WP_040686830.1 and WP_040697651.1 and WP_083897678.1 and WP_085998485.1)

Subsystem: Citric Acid Cycle